# Benzoate degradation - Ruminococcus lactaris
KEGG pathway rlr00362
Organism: Ruminococcus lactaris (Prokaryotes > Bacteria > Clostridia > Mediterraneibacter)
The steps and any description are KEGG's general ones. This genome's genes are matched to them by orthology.
Class: Metabolism > Xenobiotics biodegradation and metabolism

## Reactions
- 2-Carboxy-2,5-dihydro-5-oxofuran-2-acetate <=> 2-Oxo-2,3-dihydrofuran-5-acetate. 2-Carboxy-2,5-dihydro-5-oxofuran-2-acetate <=> 2-Oxo-2,3-dihydrofuran-5-acetate + CO2 (R03470, EC 4.1.1.44). Catalysed by 4-carboxymuconolactone decarboxylase: NQ541_00545, NQ541_12655.
- Glutaconyl-1-CoA => Crotonoyl-CoA. Glutaconyl-1-CoA <=> Crotonoyl-CoA + CO2 (R03028, EC 1.3.8.6, 7.2.4.5). Catalysed by carboxybiotin decarboxylase: NQ541_05785; glutaconyl-CoA/methylmalonyl-CoA decarboxylase subunit gamma: NQ541_05790.
